# Protein biosynthesis > organelle machinery > mitochondrial ribosome > large ribosomal subunit proteome > component mtRPL9

Organism: Olea europaea
Source: MapMan bin assignment (PLAZA 5.0)

Genes assigned to this bin (2):
- Oeu037051.1
- Oeu060995.2

Identifier: 17.7.1.1.9
Parent bin: Protein biosynthesis > organelle machinery > mitochondrial ribosome > large ribosomal subunit proteome
